Organism: Aspergillus leporis. Proteins placed by automatic annotation (unreviewed entries).

Other members. Genes: BDV29DRAFT_193460 (A0A5N5WU26), BDV29DRAFT_179562 (A0A5N5WVR4), BDV29DRAFT_157609 (A0A5N5WYL8)

Pathway: ergot alkaloid biosynthesis (alkaloid biosynthesis) in Aspergillus leporis.
